Galactose metabolism in Aspergillus thermomutatus

Class: Carbohydrate metabolism. Proteins placed by automatic annotation (unreviewed entries).

Member: UDP-glucose--hexose-1-phosphate uridylyltransferase (EC 2.7.7.12). Genes: GAL7 (CDV56_103794, A0A397H3T2)
  alpha-D-galactose 1-phosphate + UDP-alpha-D-glucose = alpha-D-glucose 1-phosphate + UDP-alpha-D-galactose [RHEA:13989]
Member: UDP-glucose 4-epimerase (EC 5.1.3.2). Genes: CDV56_105779 (A0A397H9Q5)
  UDP-alpha-D-glucose = UDP-alpha-D-galactose [RHEA:22168]
